One subsystem of Path2Models BMID000000142062, a genome-scale metabolic model of Xanthomonas axonopodis Xac29-1: 19 reactions and 14 genes.
The model assigns no subsystems; reactions are grouped by the KEGG pathway of their KEGG reaction, so a group may be only a fragment of its pathway. Arrows are two-way because the pipeline did not curate directions.

reaction | equation | compartment | EC | gene rule | PMID
D-fructose-1,6-bisphosphate D-glyceraldehyde-3-phosphate-lyase (glycerone-phosphate-forming) | D-fructofuranose 1,6-bisphosphate(4-) <=> D-glyceraldehyde 3-phosphate + glycerone phosphate | intracellular | 4.1.2.13 | XAC29_17040 | -
D-glyceraldehyde-3-phosphate:NAD+ oxidoreductase (phosphorylating) | H(+) + NADH(2-) + 3-phosphonato-D-glyceroyl phosphate(4-) <=> D-glyceraldehyde 3-phosphate + NAD(+) + phosphate | intracellular | 1.2.1.12, 1.2.1.13, 1.2.1.59 | XAC29_17080 | -
D-glyceraldehyde-3-phosphate aldose-ketose-isomerase | glycerone phosphate <=> D-glyceraldehyde 3-phosphate | intracellular | 5.3.1.1 | XAC29_13795 | -
Sedoheptulose-7-phosphate:D-glyceraldehyde-3-phosphate glycolaldehyde transferase | sedoheptulose 7-phosphate(2-) + D-glyceraldehyde 3-phosphate <=> D-xylulose 5-phosphate(2-) + D-ribose 5-phosphate | intracellular | 2.2.1.1 | XAC29_17185 | -
D-ribose-5-phosphate aldose-ketose-isomerase | D-ribulose 5-phosphate(2-) <=> D-ribose 5-phosphate | intracellular | 5.3.1.20, 5.3.1.6 | XAC29_00870 or XAC29_17375 | -
D-Ribulose-5-phosphate 3-epimerase | D-xylulose 5-phosphate(2-) <=> D-ribulose 5-phosphate(2-) | intracellular | 5.1.3.1 | XAC29_02420 | -
D-Fructose 6-phosphate:D-glyceraldehyde-3-phosphate glycolaldehyde transferase | D-xylulose 5-phosphate(2-) + D-erythrose 4-phosphate(2-) <=> D-glyceraldehyde 3-phosphate + beta-D-fructofuranose 6-phosphate(2-) | intracellular | 2.2.1.1 | XAC29_17185 | -
D-glyceraldehyde-3-phosphate:NADP+ oxidoreductase (phosphorylating) | H(+) + 3-phosphonato-D-glyceroyl phosphate(4-) + NADPH <=> NADP(+) + D-glyceraldehyde 3-phosphate + phosphate | intracellular | 1.2.1.13, 1.2.1.59 | XAC29_17080 | -
(S)-Malate:NADP+ oxidoreductase(oxaloacetate-decarboxylating) | CO(2) + pyruvate + NADPH <=> NADP(+) + (S)-malate | intracellular | 1.1.1.38, 1.1.1.39, 1.1.1.40, 4.1.1.3 | XAC29_17670 | -
(S)-malate:NAD+ oxidoreductase | H(+) + NADH(2-) + oxaloacetate <=> NAD(+) + (S)-malate | intracellular | 1.1.1.299, 1.1.1.37, 1.1.1.38 | XAC29_05090 | -
(S)-malate:NAD+ oxidoreductase (decarboxylating) | NAD(+) + (S)-malate <=> NADH(2-) + CO(2) + pyruvate | intracellular | 1.1.1.38, 1.1.1.39, 1.1.1.40, 4.1.1.3 | XAC29_17670 | -
phosphate:oxaloacetate carboxy-lyase (adding phosphate;phosphoenolpyruvate-forming) | H(+) + oxaloacetate + phosphate <=> CO(2) + H2O + phosphoenolpyruvate | intracellular | 4.1.1.31 | XAC29_04110 | -
ATP:oxaloacetate carboxy-lyase (transphosphorylating;phosphoenolpyruvate-forming) | CO(2) + ADP + phosphoenolpyruvate <=> ATP + oxaloacetate | intracellular | 4.1.1.49 | XAC29_04110 | -
(S)-malate:NADP+ oxidoreductase | H(+) + oxaloacetate + NADPH <=> NADP(+) + (S)-malate | intracellular | 1.1.1.299, 1.1.1.82 | XAC29_05090 | -
L-Aspartate:2-oxoglutarate aminotransferase | oxaloacetate + L-glutamate <=> 2-oxoglutarate + L-aspartate(1-) | intracellular | 2.6.1.1 | XAC29_17795 | -
L-Alanine:2-oxoglutarate aminotransferase | pyruvate + L-glutamate <=> 2-oxoglutarate + L-alanine zwitterion | intracellular | 2.6.1.2 | XAC29_17795 | -
D-Fructose-1,6-bisphosphate 1-phosphohydrolase | H2O + D-fructofuranose 1,6-bisphosphate(4-) <=> beta-D-fructofuranose 6-phosphate(2-) + phosphate | intracellular | 3.1.3.11 | XAC29_00620 or XAC29_17505 | -
Sedoheptulose 1,7-bisphosphate D-glyceraldehyde-3-phosphate-lyase | D-erythrose 4-phosphate(2-) + glycerone phosphate <=> sedoheptulose 1,7-bisphosphate(4-) | intracellular | 4.1.2.-, 4.1.2.13 | XAC29_17040 | -
ATP:3-phospho-D-glycerate 1-phosphotransferase | 3-phosphonato-D-glyceroyl phosphate(4-) + ADP <=> 3-phospho-D-glycerate + ATP | intracellular | 2.7.2.3 | XAC29_17055 | -

Genes: XAC29_17040, XAC29_17080, XAC29_13795, XAC29_00620, XAC29_17505, XAC29_17055, XAC29_05090, XAC29_17185, XAC29_00870, XAC29_17375, XAC29_02420, XAC29_17795, XAC29_04110, XAC29_17670

Subsystem: Carbon fixation in photosynthetic organisms